Organism: Dioscorea dumetorum
Source: MapMan bin assignment (PLAZA 5.0)

Genes assigned to this bin (3):
- DDU273G0196
- DDU232G0010
- DDU111G0011

MapMan bin: RNA processing > pre-mRNA splicing > U2-type-intron-specific major spliceosome > U2 small nuclear ribonucleoprotein particle (snRNP) > protein factor (U2B)
Identifier: 16.2.1.2.2
Parent bin: RNA processing > pre-mRNA splicing > U2-type-intron-specific major spliceosome > U2 small nuclear ribonucleoprotein particle (snRNP)
